Organism: Rubritalea squalenifaciens DSM 18772. Proteins placed by automatic annotation (unreviewed entries).

Sub-pathway: L-leucine from 3-methyl-2-oxobutanoate
Step 1 of 4: 2-isopropylmalate synthase (EC 2.3.3.13). Genes: leuA (SAMN02745181_3726, A0A1M6RZI4)
  3-methyl-2-oxobutanoate + acetyl-CoA + H2O = (2S)-2-isopropylmalate + CoA + H(+) [RHEA:21524]
Step 2 of 4: 3-isopropylmalate dehydratase (EC 4.2.1.33). Genes: SAMN02745181_0887 (A0A1M6DZN5), leuC (SAMN02745181_2972, A0A1M6NUM7)
  (2R,3S)-3-isopropylmalate = (2S)-2-isopropylmalate [RHEA:32287]
Step 3 of 4: 3-isopropylmalate dehydrogenase (EC 1.1.1.85). Genes: leuB (SAMN02745181_1806, A0A1M6IGS0)
  (2R,3S)-3-isopropylmalate + NAD(+) = 4-methyl-2-oxopentanoate + CO2 + NADH [RHEA:32271]
Step 4 of 4: branched-chain-amino-acid transaminase (EC 2.6.1.42). Genes: ilvE (SAMN02745181_0863, A0A1M6DXK3)
  L-leucine + 2-oxoglutarate = 4-methyl-2-oxopentanoate + L-glutamate [RHEA:18321]
  L-valine + 2-oxoglutarate = 3-methyl-2-oxobutanoate + L-glutamate [RHEA:24813]
  L-isoleucine + 2-oxoglutarate = (S)-3-methyl-2-oxopentanoate + L-glutamate [RHEA:24801]

Pathway: L-leucine biosynthesis (amino-acid biosynthesis) in Rubritalea squalenifaciens DSM 18772.
